A KEGG organism pathway
Organism: Actinobacillus equuli subsp. equuli (Prokaryotes > Bacteria > other Gammaproteobacteria > Actinobacillus)
Derived from the reference map by orthology, which does not show that the pathway is active here.

Reaction sequence 1 (genes listed for only part of it)
1. GTP => 2,5-Diamino-6-(5-phospho-D-ribosylamino)pyrimidin-4(3H)-one. GTP + 4 H2O <=> Formate + 2,5-Diamino-6-(5-phospho-D-ribosylamino)pyrimidin-4(3H)-one + 2 Orthophosphate (R00425, EC 3.5.4.25). Catalysed by 3,4-dihydroxy 2-butanone 4-phosphate synthase / GTP cyclohydrolase II: ACEE_05375.
2. 2,5-Diamino-6-(5-phospho-D-ribosylamino)pyrimidin-4(3H)-one => 5-Amino-6-(5'-phosphoribosylamino)uracil. 2,5-Diamino-6-(5-phospho-D-ribosylamino)pyrimidin-4(3H)-one + H2O <=> 5-Amino-6-(5'-phosphoribosylamino)uracil + Ammonia (R03459, EC 3.5.4.26). Catalysed by diaminohydroxyphosphoribosylaminopyrimidine deaminase / 5-amino-6-(5-phosphoribosylamino)uracil reductase: ACEE_05385.
3. 5-Amino-6-(5'-phosphoribosylamino)uracil => 5-Amino-6-(5'-phospho-D-ribitylamino)uracil. 5-Amino-6-(5'-phospho-D-ribitylamino)uracil + NADP+ <=> 5-Amino-6-(5'-phosphoribosylamino)uracil + NADPH + H+ (R03458, EC 1.1.1.193). Catalysed by diaminohydroxyphosphoribosylaminopyrimidine deaminase / 5-amino-6-(5-phosphoribosylamino)uracil reductase: ACEE_05385.
4. 5-Amino-6-(5'-phospho-D-ribitylamino)uracil => 5-Amino-6-(1-D-ribitylamino)uracil. Reaction R07280. No gene is listed for this step.
5. New starting compound: D-Ribulose 5-phosphate => L-3,4-Dihydroxybutan-2-one 4-phosphate. D-Ribulose 5-phosphate <=> L-3,4-Dihydroxybutan-2-one 4-phosphate + Formate (R07281, EC 4.1.99.12). Catalysed by 3,4-dihydroxy 2-butanone 4-phosphate synthase / GTP cyclohydrolase II: ACEE_05375.
6. 5-Amino-6-(1-D-ribitylamino)uracil + L-3,4-Dihydroxybutan-2-one 4-phosphate => 6,7-Dimethyl-8-(D-ribityl)lumazine. 5-Amino-6-(1-D-ribitylamino)uracil + L-3,4-Dihydroxybutan-2-one 4-phosphate <=> 6,7-Dimethyl-8-(D-ribityl)lumazine + 2 H2O + Orthophosphate (R04457, EC 2.5.1.78). Catalysed by 6,7-dimethyl-8-ribityllumazine synthase: ribH (ACEE_05370).
7. 6,7-Dimethyl-8-(D-ribityl)lumazine => Riboflavin. 2 6,7-Dimethyl-8-(D-ribityl)lumazine <=> Riboflavin + 5-Amino-6-(1-D-ribitylamino)uracil (R00066, EC 2.5.1.9). Catalysed by riboflavin synthase: ACEE_05380.
8. Riboflavin => FMN. ATP + Riboflavin <=> ADP + FMN (R00549, EC 2.7.1.26). Catalysed by riboflavin kinase / FMN adenylyltransferase: ACEE_07250.
9. FMN => FAD. ATP + FMN <=> Diphosphate + FAD (R00161, EC 2.7.7.2). Catalysed by riboflavin kinase / FMN adenylyltransferase: ACEE_07250.

Further reactions
* FMN => Riboflavin. FMN + H2O <=> Riboflavin + Orthophosphate (R00548, EC 3.1.3.2). Catalysed by acid phosphatase (class B): ACEE_07445.
* FMN => Reduced FMN. Reduced FMN + NAD+ <=> FMN + NADH + H+ (R05705, EC 1.5.1.36). Catalysed by flavin reductase (NADH): hpaC (ACEE_11280).
* Dimethylallyl phosphate + Reduced FMN => Prenylated FMNH2. Dimethylallyl phosphate + Reduced FMN <=> Prenylated FMNH2 + Orthophosphate (R11225, EC 2.5.1.129). Catalysed by flavin prenyltransferase: ACEE_03390.
* Riboflavin => Reduced riboflavin. Reduced riboflavin + NAD+ <=> Riboflavin + NADH + H+ (R09750, EC 1.5.1.36). Catalysed by flavin reductase (NADH): hpaC.
* FAD => FADH2. FADH2 + NAD+ <=> FAD + NADH + H+ (R09748, EC 1.5.1.36). Catalysed by flavin reductase (NADH): hpaC.
* Dimethylallyl diphosphate => Dimethylallyl phosphate. Dimethylallyl diphosphate + H2O <=> Dimethylallyl phosphate + Orthophosphate (R12896, EC 3.6.1.-). Catalysed by ADP-ribose diphosphatase: nudF (ACEE_07840); phosphatase NudJ: ACEE_05655.

The pathway described above: Riboflavin metabolism - Actinobacillus equuli subsp. equuli
KEGG pathway aeu00740
Class: Metabolism > Metabolism of cofactors and vitamins
